Organism: Candidatus Photodesmus katoptron Akat1. Proteins placed by automatic annotation (unreviewed entries).

Sub-pathway: 1-deoxy-D-xylulose 5-phosphate from D-glyceraldehyde 3-phosphate and pyruvate
Step 1 of 1: 1-deoxy-D-xylulose-5-phosphate synthase (EC 2.2.1.7). Genes: dxs (O1U_0664, S3DJP6)
  D-glyceraldehyde 3-phosphate + pyruvate + H(+) = 1-deoxy-D-xylulose 5-phosphate + CO2 [RHEA:12605]

Pathway: 1-deoxy-D-xylulose 5-phosphate biosynthesis (metabolic intermediate biosynthesis) in Candidatus Photodesmus katoptron Akat1.
